Limonene and pinene degradation - Sphingomonas panacis
KEGG pathway span00903
Organism: Sphingomonas panacis (Prokaryotes > Bacteria > Alphaproteobacteria > Sphingomonas)
Projected from a reference pathway through KEGG orthologs, so not all of it need apply to this organism.
Class: Metabolism > Metabolism of terpenoids and polyketides

Reactions
(3S,6R)-6-Isopropenyl-3-methyl-2-oxo-oxepanone => (5R)-6-Hydroxy-5-isopropenyl-2-methylhexanoate. (3S,6R)-6-Isopropenyl-3-methyl-2-oxo-oxepanone + H2O <=> (5R)-6-Hydroxy-5-isopropenyl-2-methylhexanoate (R06391, EC 3.1.1.83). Catalysed by epsilon-lactone hydrolase: AWL63_23800.
(4R,7R)-4-Isopropenyl-7-methyl-2-oxo-oxepanone => (3R)-6-Hydroxy-3-isopropenyl-heptanoate. (4R,7R)-4-Isopropenyl-7-methyl-2-oxo-oxepanone + H2O <=> (3R)-6-Hydroxy-3-isopropenyl-heptanoate (R06390, EC 3.1.1.83). Catalysed by epsilon-lactone hydrolase: AWL63_23800.
(3S,6S)-6-Isopropenyl-3-methyl-2-oxo-oxepanone => (5S)-6-Hydroxy-5-isopropenyl-2-methylhexanoate. (3S,6S)-6-Isopropenyl-3-methyl-2-oxo-oxepanone + H2O <=> (5S)-6-Hydroxy-5-isopropenyl-2-methylhexanoate (R06393, EC 3.1.1.83). Catalysed by epsilon-lactone hydrolase: AWL63_23800.
(4S,7R)-4-Isopropenyl-7-methyl-2-oxo-oxepanone => (3S)-6-Hydroxy-3-isopropenyl-heptanoate. (4S,7R)-4-Isopropenyl-7-methyl-2-oxo-oxepanone + H2O <=> (3S)-6-Hydroxy-3-isopropenyl-heptanoate (R06392, EC 3.1.1.83). Catalysed by epsilon-lactone hydrolase: AWL63_23800.
